MapMan bin: Multi-process regulation > SnRK1-kinase regulatory system > SnRK1 protein kinase complex
Species: Zostera marina
Database: MapMan bin assignment (PLAZA 5.0)
Identifier: 27.3.1
Parent bin: Multi-process regulation > SnRK1-kinase regulatory system
Child terms with annotated genes: Multi-process regulation > SnRK1-kinase regulatory system > SnRK1 protein kinase complex > catalytic subunit alpha (3); Multi-process regulation > SnRK1-kinase regulatory system > SnRK1 protein kinase complex > regulatory subunit beta (5); Multi-process regulation > SnRK1-kinase regulatory system > SnRK1 protein kinase complex > regulatory subunit gamma (5); Multi-process regulation > SnRK1-kinase regulatory system > SnRK1 protein kinase complex > regulatory subunit betagamma (2)

Multi-process regulation > SnRK1-kinase regulatory system > SnRK1 protein kinase complex > catalytic subunit alpha (3):
- Zosma03g16510
- Zosma04g21400
- Zosma06g29410

Multi-process regulation > SnRK1-kinase regulatory system > SnRK1 protein kinase complex > regulatory subunit beta (5):
Zosma01g24510, Zosma01g32820, Zosma01g42900, Zosma04g16670, Zosma06g25600

Multi-process regulation > SnRK1-kinase regulatory system > SnRK1 protein kinase complex > regulatory subunit gamma (5):
Zosma03g09730, Zosma05g14740, Zosma04g18940, Zosma05g05770, Zosma01g33900

Multi-process regulation > SnRK1-kinase regulatory system > SnRK1 protein kinase complex > regulatory subunit betagamma (2):
Zosma06g16550, Zosma01g11820
